L-lysine degradation via saccharopine pathway in Polynucleobacter tropicus

Class: Amino-acid degradation. Proteins placed by automatic annotation (unreviewed entries).

Sub-pathway: glutaryl-CoA from L-lysine
Step 6 of 6: dihydrolipoyllysine-residue succinyltransferase (EC 2.3.1.61). Genes: DCO17_05825 (A0A6M9Q0K4)
  N(6)-[(R)-dihydrolipoyl]-L-lysyl-[protein] + succinyl-CoA = N(6)-[(R)-S(8)-succinyldihydrolipoyl]-L-lysyl-[protein] + CoA [RHEA:15213]
